One subsystem of EMBL GEMs Roseovarius lutimaris DSM 28463, a genome-scale metabolic model of Roseovarius lutimaris DSM 28463: 117 reactions and 85 genes.
The model file names no subsystems; reactions are grouped by the subsystem or pathway that their identifiers have in BiGG, VMH, KEGG or MetaCyc, so a group may be only a fragment of its pathway.

1. 2-Acyl-sn-glycero-3-phosphatidate (n-C16:1) transporter via facilitated diffusion (periplasm)
   2-hexadec-9-enoyl-sn-glycerol 3-phosphate [periplasm] -> 2-hexadec-9-enoyl-sn-glycerol 3-phosphate [cytosol]

2. 2-Acyl-sn-glycero-3-phosphoethanolamine (n-C12:0) transporter via facilitated diffusion (periplasm)
   2-Acyl-sn-glycero-3-phosphoethanolamine (n-C12:0) [periplasm] -> 2-Acyl-sn-glycero-3-phosphoethanolamine (n-C12:0) [cytosol]

3. 2-Acyl-sn-glycero-3-phosphoethanolamine (n-C14:0) transporter via facilitated diffusion (periplasm)
   2-Acyl-sn-glycero-3-phosphoethanolamine (n-C14:0) [periplasm] -> 2-Acyl-sn-glycero-3-phosphoethanolamine (n-C14:0) [cytosol]

4. 2-Acyl-sn-glycero-3-phosphoethanolamine (n-C14:1) transporter via facilitated diffusion (periplasm)
   2-Acyl-sn-glycero-3-phosphoethanolamine (n-C14:1) [periplasm] -> 2-Acyl-sn-glycero-3-phosphoethanolamine (n-C14:1) [cytosol]

5. 2-Acyl-sn-glycero-3-phosphoethanolamine (n-C16:1) transporter via facilitated diffusion (periplasm)
   2-Acyl-sn-glycero-3-phosphoethanolamine (n-C16:1) [periplasm] -> 2-Acyl-sn-glycero-3-phosphoethanolamine (n-C16:1) [cytosol]

6. 2-Acyl-sn-glycero-3-phosphoethanolamine (n-C18:1) transporter via facilitated diffusion (periplasm)
   2-Acyl-sn-glycero-3-phosphoethanolamine (n-C18:1) [periplasm] -> 2-Acyl-sn-glycero-3-phosphoethanolamine (n-C18:1) [cytosol]

7. 2-Acyl-sn-glycero-3-phosphoglycerol (n-C14:0) transporter via facilitated diffusion (periplasm)
   2-Acyl-sn-glycero-3-phosphoglycerol (n-C14:0) [periplasm] -> 2-Acyl-sn-glycero-3-phosphoglycerol (n-C14:0) [cytosol]

8. 2-Acyl-sn-glycero-3-phosphoglycerol (n-C16:0) transporter via facilitated diffusion (periplasm)
   2-Acyl-sn-glycero-3-phosphoglycerol (n-C16:0) [periplasm] -> 2-Acyl-sn-glycero-3-phosphoglycerol (n-C16:0) [cytosol]

9. 2-Acyl-sn-glycero-3-phosphoglycerol (n-C18:0) transporter via facilitated diffusion (periplasm)
   2-Acyl-sn-glycero-3-phosphoglycerol (n-C18:0) [periplasm] -> 2-Acyl-sn-glycero-3-phosphoglycerol (n-C18:0) [cytosol]

10. 2-Acyl-sn-glycero-3-phosphoglycerol (n-C18:1) transporter via facilitated diffusion (periplasm)
   2-Acyl-sn-glycero-3-phosphoglycerol (n-C18:1) [periplasm] -> 2-Acyl-sn-glycero-3-phosphoglycerol (n-C18:1) [cytosol]

11. 2DHGLCNkt tpp
   H+ [periplasm] + 2-Dehydro-D-gluconate [periplasm] -> H+ [cytosol] + 2-Dehydro-D-gluconate [cytosol]

12. H+/Isovalerate symport (periplasm)
   H+ [periplasm] + 3-Methylbutanoic acid [periplasm] -> H+ [cytosol] + 3-Methylbutanoic acid [cytosol]
   Genes: WP_092841809.1

13. Na+/Isovalerate symport (periplasm)
   Sodium [periplasm] + 3-Methylbutanoic acid [periplasm] -> Sodium [cytosol] + 3-Methylbutanoic acid [cytosol]
   Genes: WP_092841809.1

14. 4-hydroxybenzoaldehyde transport in via proton symport  (periplasm)
   H+ [periplasm] + 4-Hydroxybenzaldehyde [periplasm] -> H+ [cytosol] + 4-Hydroxybenzaldehyde [cytosol]

15. 4 hydroxyphenylacetate transport in via proton symport periplasm
   H+ [periplasm] + 4-Hydroxyphenylacetate [periplasm] -> H+ [cytosol] + 4-Hydroxyphenylacetate [cytosol]
   Genes: WP_092835115.1

16. Acetoacetate transport via proton symport  (periplasm)
   Acetoacetate [periplasm] + H+ [periplasm] <-> Acetoacetate [cytosol] + H+ [cytosol]
   Genes: WP_092838040.1

17. Acetate reversible transport via proton symport (periplasm)
   Acetate [periplasm] + H+ [periplasm] <-> Acetate [cytosol] + H+ [cytosol]
   Genes: WP_092841809.1

18. Na+/Acetate symport (periplasm)
   Acetate [periplasm] + Sodium [periplasm] <-> Acetate [cytosol] + Sodium [cytosol]
   Genes: WP_092841809.1

19. Adenosine transport in via proton symport (periplasm)
   Adenosine [periplasm] + H+ [periplasm] <-> Adenosine [cytosol] + H+ [cytosol]

20. D-alanyl-D-alanine (DalaDala) transport via ABC system (periplasm)
   ATP [cytosol] + H2O [cytosol] + D-Alanyl-D-alanine [periplasm] -> ADP [cytosol] + D-Alanyl-D-alanine [cytosol] + H+ [cytosol] + Phosphate [cytosol]
   Genes: WP_092833392.1 and WP_092833396.1 and WP_092833398.1 and WP_092833400.1 and WP_092833402.1

21. Allantoin transport in via proton symport (periplasm)
   Allantoin [periplasm] + H+ [periplasm] <-> Allantoin [cytosol] + H+ [cytosol]
   Genes: WP_092842407.1

22. Arsenite transporter via sodium antiport (periplasm)
   Arsenite [cytosol] + Sodium [periplasm] -> Sodium [cytosol] + Arsenite [periplasm]
   Genes: WP_092836069.1

23. L-aspartate transport via ABC system (periplasm), EC 3.6.3.21
   ATP [cytosol] + H2O [cytosol] + L-Aspartate [periplasm] -> ADP [cytosol] + L-Aspartate [cytosol] + H+ [cytosol] + Phosphate [cytosol]
   Genes: (WP_092836811.1 and WP_092836813.1 and WP_092836816.1 and WP_092836819.1) or (WP_092841824.1 and WP_092841825.1 and WP_092841827.1 and WP_092841885.1)

24. Butanesulfonate transport via ABC system (periplasm)
   ATP [cytosol] + H2O [cytosol] + Butanesulfonate [periplasm] -> ADP [cytosol] + Butanesulfonate [cytosol] + H+ [cytosol] + Phosphate [cytosol]
   Genes: WP_092835167.1 and WP_092835169.1 and WP_092835171.1

25. Butyrate transport via proton symport, reversible (periplasm)
   Butyrate (n-C4:0) [periplasm] + H+ [periplasm] <-> Butyrate (n-C4:0) [cytosol] + H+ [cytosol]
   Genes: WP_092838040.1 or WP_092841809.1

26. Butyrate transport via sodium symport (periplasm)
   Butyrate (n-C4:0) [periplasm] + Sodium [periplasm] -> Butyrate (n-C4:0) [cytosol] + Sodium [cytosol]
   Genes: WP_092841809.1

27. Benzaldehyde transport in via proton symport (periplasm)
   H+ [periplasm] + Benzaldehyde [periplasm] -> H+ [cytosol] + Benzaldehyde [cytosol]

28. Benzoate transport in via proton symport (periplasm)
   H+ [periplasm] + Benzoate [periplasm] -> H+ [cytosol] + Benzoate [cytosol]
   Genes: WP_092835418.1

29. L-Cysteinylglycine (Cys-Gly) transport via ABC system (periplasm)
   ATP [cytosol] + H2O [cytosol] + Cys-Gly [periplasm] -> ADP [cytosol] + Cys-Gly [cytosol] + H+ [cytosol] + Phosphate [cytosol]
   Genes: WP_092833392.1 and WP_092833396.1 and WP_092833398.1 and WP_092833400.1 and WP_092833402.1

30. CO2 transporter via diffusion (periplasm)
   CO2 [periplasm] <-> CO2 [cytosol]
   Genes: none (spontaneous)

31. L-cysteine export via facilitated transport
   L-Cysteine [cytosol] -> L-Cysteine [periplasm]
   Genes: WP_092840256.1

32. Cytidine transport in via proton symport (periplasm)
   Cytidine [periplasm] + H+ [periplasm] <-> Cytidine [cytosol] + H+ [cytosol]

33. D-alanine transport in via proton symport (periplasm)
   D-Alanine [periplasm] + H+ [periplasm] -> D-Alanine [cytosol] + H+ [cytosol]

34. Ethanol reversible transport via diffusion (periplasm)
   Ethanol [periplasm] <-> Ethanol [cytosol]
   Genes: none (spontaneous)

35. Fatty-acid--CoA ligase (isobutanoate transport via vectoral Co-A coupling)
   ATP [cytosol] + CoA [cytosol] + H+ [periplasm] + Isobutyrate [periplasm] -> AMP [cytosol] + H+ [cytosol] + Diphosphate [cytosol] + Isobutyryl-CoA [cytosol]

36. Enterochelin transport2 via ABC system periplasm
   ATP [cytosol] + Enterochelin [cytosol] + H2O [cytosol] -> ADP [cytosol] + H+ [cytosol] + Phosphate [cytosol] + Enterochelin [periplasm]
   Genes: WP_092836861.1 or WP_092840519.1

37. Sn-glycerol-3-phosphocholine transport via ABC system (periplasm)
   ATP [cytosol] + H2O [cytosol] + Sn-Glycero-3-phosphocholine [periplasm] -> ADP [cytosol] + Sn-Glycero-3-phosphocholine [cytosol] + H+ [cytosol] + Phosphate [cytosol]
   Genes: (WP_092839312.1 and WP_092839590.1 and WP_092839593.1 and WP_092839806.1) or (WP_092839587.1 and WP_092839590.1 and WP_092839593.1 and WP_092839806.1)

38. Sn-glycerol-3-phosphoethanolamine transport via ABC system (periplasm)
   ATP [cytosol] + H2O [cytosol] + Sn-Glycero-3-phosphoethanolamine [periplasm] -> ADP [cytosol] + Sn-Glycero-3-phosphoethanolamine [cytosol] + H+ [cytosol] + Phosphate [cytosol]
   Genes: (WP_092839312.1 and WP_092839590.1 and WP_092839593.1 and WP_092839806.1) or (WP_092839587.1 and WP_092839590.1 and WP_092839593.1 and WP_092839806.1)

39. Sn-glycerol-3-phosphoglycerol transport via ABC system (periplasm)
   ATP [cytosol] + H2O [cytosol] + Glycerophosphoglycerol [periplasm] -> ADP [cytosol] + Glycerophosphoglycerol [cytosol] + H+ [cytosol] + Phosphate [cytosol]
   Genes: (WP_092839312.1 and WP_092839590.1 and WP_092839593.1 and WP_092839806.1) or (WP_092839587.1 and WP_092839590.1 and WP_092839593.1 and WP_092839806.1)

40. D-gluconate transport via proton symport, reversible (periplasm)
   D-Gluconate [periplasm] + H+ [periplasm] <-> D-Gluconate [cytosol] + H+ [cytosol]

41. L-glutamate transport via ABC system (periplasm), EC 3.6.3.21
   ATP [cytosol] + H2O [cytosol] + L-Glutamate [periplasm] -> ADP [cytosol] + L-Glutamate [cytosol] + H+ [cytosol] + Phosphate [cytosol]
   Genes: (WP_092836811.1 and WP_092836813.1 and WP_092836816.1 and WP_092836819.1) or (WP_092841824.1 and WP_092841825.1 and WP_092841827.1 and WP_092841885.1)

42. Glycine betaine transport via ABC system (periplasm)
   ATP [cytosol] + H2O [cytosol] + Glycine betaine [periplasm] -> ADP [cytosol] + Glycine betaine [cytosol] + H+ [cytosol] + Phosphate [cytosol]
   Genes: WP_092841734.1 and WP_092841736.1 and WP_092841738.1

43. Sn-Glycerol 2-phosphate transport via ABC system (periplasm)
   ATP [cytosol] + H2O [cytosol] + Glycerol 2-phosphate [periplasm] -> ADP [cytosol] + Glycerol 2-phosphate [cytosol] + H+ [cytosol] + Phosphate [cytosol]
   Genes: (WP_092839312.1 and WP_092839590.1 and WP_092839593.1 and WP_092839806.1) or (WP_092839587.1 and WP_092839590.1 and WP_092839593.1 and WP_092839806.1)

44. Sn-Glycerol 3-phosphate transport via ABC system (periplasm), EC 3.6.3.20
   ATP [cytosol] + H2O [cytosol] + Glycerol 3-phosphate [periplasm] -> ADP [cytosol] + Glycerol 3-phosphate [cytosol] + H+ [cytosol] + Phosphate [cytosol]
   Genes: (WP_092839312.1 and WP_092839590.1 and WP_092839593.1 and WP_092839806.1) or (WP_092839587.1 and WP_092839590.1 and WP_092839593.1 and WP_092839806.1)

45. Glycerol transport via channel (periplasm)
   Glycerol [cytosol] <-> Glycerol [periplasm]
   Genes: none (spontaneous)

46. Guanosine transport in via proton symport (periplasm)
   Guanosine [periplasm] + H+ [periplasm] -> Guanosine [cytosol] + H+ [cytosol]

47. Reduced glutathione via ABC system (periplasm)
   ATP [cytosol] + H2O [cytosol] + Reduced glutathione [periplasm] -> ADP [cytosol] + Reduced glutathione [cytosol] + H+ [cytosol] + Phosphate [cytosol]
   Genes: WP_092834986.1 and WP_092834988.1 and WP_092834990.1 and WP_092837272.1

48. H2O transport via diffusion (periplasm)
   H2O [periplasm] <-> H2O [cytosol]
   Genes: none (spontaneous)

49. H2s transport (periplasm)
   Hydrogen sulfide [cytosol] -> Hydrogen sulfide [periplasm]
   Genes: none (spontaneous)

50. Hydrogen transport diffusion (periplasm)
   H2 [periplasm] <-> H2 [cytosol]
   Genes: none (spontaneous)

51. Hexanoate transport via proton symport, reversible (periplasm)
   H+ [periplasm] + Hexanoate (n-C6:0) [periplasm] <-> H+ [cytosol] + Hexanoate (n-C6:0) [cytosol]
   Genes: WP_092838040.1

52. L-histidine transport via ABC system (periplasm), EC 3.6.3.21
   ATP [cytosol] + H2O [cytosol] + L-Histidine [periplasm] -> ADP [cytosol] + H+ [cytosol] + L-Histidine [cytosol] + Phosphate [cytosol]
   Genes: (WP_092842403.1 and WP_092842405.1) or (WP_092833339.1 and WP_092833343.1 and WP_092833345.1 and WP_092834286.1) or (WP_092833339.1 and WP_092833343.1 and WP_092834286.1 and WP_092834290.1) or (WP_092833339.1 and WP_092833345.1 and WP_092834286.1 and WP_092834288.1) or (WP_092833339.1 and WP_092834286.1 and WP_092834288.1 and WP_092834290.1) or (WP_092841824.1 and WP_092841825.1 and WP_092841827.1 and WP_092841885.1)

53. L-isoleucine transport via ABC system (periplasm)
   ATP [cytosol] + H2O [cytosol] + L-Isoleucine [periplasm] -> ADP [cytosol] + H+ [cytosol] + L-Isoleucine [cytosol] + Phosphate [cytosol]
   Genes: (WP_092841824.1 and WP_092841825.1 and WP_092841827.1 and WP_092841885.1) or (WP_092833979.1 and WP_092834333.1 and WP_092840320.1 and WP_092842274.1 and WP_092842316.1) or (WP_092834333.1 and WP_092840320.1 and WP_092841176.1 and WP_092842274.1 and WP_092842316.1) or (WP_092840034.1 and WP_092840320.1 and WP_092841176.1 and WP_092842273.1 and WP_092842316.1) or (WP_092840320.1 and WP_092841170.1 and WP_092841176.1 and WP_092842273.1 and WP_092842316.1) or (WP_092840320.1 and WP_092841170.1 and WP_092841176.1 and WP_092842274.1 and WP_092842316.1)

54. KDO(2)-lipid IV A transport via ABC system (periplasm)
   ATP [cytosol] + H2O [cytosol] + KDO(2)-lipid IV(A) [cytosol] -> ADP [cytosol] + H+ [cytosol] + Phosphate [cytosol] + KDO(2)-lipid IV(A) [periplasm]
   Genes: WP_092834166.1

55. L-leucine transport via ABC system (periplasm)
   ATP [cytosol] + H2O [cytosol] + L-Leucine [periplasm] -> ADP [cytosol] + H+ [cytosol] + L-Leucine [cytosol] + Phosphate [cytosol]
   Genes: (WP_092840320.1 and WP_092841170.1 and WP_092841176.1 and WP_092842316.1) or (WP_092841824.1 and WP_092841825.1 and WP_092841827.1 and WP_092841885.1) or (WP_092833979.1 and WP_092834333.1 and WP_092840320.1 and WP_092842273.1 and WP_092842316.1) or (WP_092833979.1 and WP_092834333.1 and WP_092840320.1 and WP_092842274.1 and WP_092842316.1) or (WP_092834333.1 and WP_092840320.1 and WP_092841176.1 and WP_092842273.1 and WP_092842316.1) or (WP_092834333.1 and WP_092840320.1 and WP_092841176.1 and WP_092842274.1 and WP_092842316.1) or (WP_092840034.1 and WP_092840320.1 and WP_092841176.1 and WP_092842273.1 and WP_092842316.1) or (WP_092840320.1 and WP_092841170.1 and WP_092841176.1 and WP_092842273.1 and WP_092842316.1) or (WP_092840320.1 and WP_092841170.1 and WP_092841176.1 and WP_092842274.1 and WP_092842316.1)

56. Methanol reversible transport via diffusion (periplasm)
   Methanol [periplasm] <-> Methanol [cytosol]
   Genes: none (spontaneous)

57. L-methionine transport via ABC system (periplasm)
   ATP [cytosol] + H2O [cytosol] + L-Methionine [periplasm] -> ADP [cytosol] + H+ [cytosol] + L-Methionine [cytosol] + Phosphate [cytosol]
   Genes: (WP_092835662.1 and WP_092842021.1) or (WP_092841824.1 and WP_092841825.1 and WP_092841827.1 and WP_092841885.1)

58. Methanesulfonate transport via ABC system (periplasm)
   ATP [cytosol] + H2O [cytosol] + Methanesulfonate [periplasm] -> ADP [cytosol] + H+ [cytosol] + Methanesulfonate [cytosol] + Phosphate [cytosol]
   Genes: WP_092835167.1 and WP_092835169.1 and WP_092835171.1

59. Ornithine transport via ABC system (periplasm), EC 3.6.3.21
   ATP [cytosol] + H2O [cytosol] + Ornithine [periplasm] -> ADP [cytosol] + H+ [cytosol] + Ornithine [cytosol] + Phosphate [cytosol]
   Genes: (WP_092833339.1 and WP_092833343.1 and WP_092833345.1 and WP_092834286.1) or (WP_092833339.1 and WP_092833343.1 and WP_092834286.1 and WP_092834290.1)

60. Oxalate:Formate antiporter (periplasm)
   Formate [cytosol] + Oxalate [periplasm] <-> Oxalate [cytosol] + Formate [periplasm]
   Genes: WP_092842286.1

61. Phosphatidate transport via ABC system (n-C12:0, periplasm)
   ATP [cytosol] + H2O [cytosol] + 1,2-didodecanoyl-sn-glycerol 3-phosphate [cytosol] -> ADP [cytosol] + H+ [cytosol] + Phosphate [cytosol] + 1,2-didodecanoyl-sn-glycerol 3-phosphate [periplasm]
   Genes: WP_092834166.1

62. Phosphatidate transport via ABC system (n-C14:0, periplasm)
   ATP [cytosol] + H2O [cytosol] + 1,2-ditetradecanoyl-sn-glycerol 3-phosphate [cytosol] -> ADP [cytosol] + H+ [cytosol] + Phosphate [cytosol] + 1,2-ditetradecanoyl-sn-glycerol 3-phosphate [periplasm]
   Genes: WP_092834166.1

63. Phosphatidate transport via ABC system (n-C14:1, periplasm)
   ATP [cytosol] + H2O [cytosol] + 1,2-ditetradec-7-enoyl-sn-glycerol 3-phosphate [cytosol] -> ADP [cytosol] + H+ [cytosol] + Phosphate [cytosol] + 1,2-ditetradec-7-enoyl-sn-glycerol 3-phosphate [periplasm]
   Genes: WP_092834166.1

64. Phosphatidate transport via ABC system (n-C16:0, periplasm)
   ATP [cytosol] + H2O [cytosol] + 1,2-dihexadecanoyl-sn-glycerol 3-phosphate [cytosol] -> ADP [cytosol] + H+ [cytosol] + Phosphate [cytosol] + 1,2-dihexadecanoyl-sn-glycerol 3-phosphate [periplasm]
   Genes: WP_092834166.1

65. Phosphatidate transport via ABC system (n-C16:1, periplasm)
   ATP [cytosol] + H2O [cytosol] + 1,2-dihexadec-9-enoyl-sn-glycerol 3-phosphate [cytosol] -> ADP [cytosol] + H+ [cytosol] + Phosphate [cytosol] + 1,2-dihexadec-9-enoyl-sn-glycerol 3-phosphate [periplasm]
   Genes: WP_092834166.1

66. Phosphatidate transport via ABC system (n-C18:0, periplasm)
   ATP [cytosol] + H2O [cytosol] + 1,2-dioctadecanoyl-sn-glycerol 3-phosphate [cytosol] -> ADP [cytosol] + H+ [cytosol] + Phosphate [cytosol] + 1,2-dioctadecanoyl-sn-glycerol 3-phosphate [periplasm]
   Genes: WP_092834166.1

67. Phosphatidate transport via ABC system (n-C18:1, periplasm)
   ATP [cytosol] + H2O [cytosol] + 1,2-dioctadec-11-enoyl-sn-glycerol 3-phosphate [cytosol] -> ADP [cytosol] + H+ [cytosol] + Phosphate [cytosol] + 1,2-dioctadec-11-enoyl-sn-glycerol 3-phosphate [periplasm]
   Genes: WP_092834166.1

68. Phosphatidylethanolamine transport via ABC system (n-C12:0, periplasm)
   ATP [cytosol] + H2O [cytosol] + Phosphatidylethanolamine (didodecanoyl, n-C12:0) [cytosol] -> ADP [cytosol] + H+ [cytosol] + Phosphate [cytosol] + Phosphatidylethanolamine (didodecanoyl, n-C12:0) [periplasm]
   Genes: WP_092834166.1

69. Phosphatidylethanolamine transport via ABC system (n-C14:0, periplasm)
   ATP [cytosol] + H2O [cytosol] + Phosphatidylethanolamine (ditetradecanoyl, n-C14:0) [cytosol] -> ADP [cytosol] + H+ [cytosol] + Phosphate [cytosol] + Phosphatidylethanolamine (ditetradecanoyl, n-C14:0) [periplasm]
   Genes: WP_092834166.1

70. Phosphatidylethanolamine transport via ABC system (n-C14:1, periplasm)
   ATP [cytosol] + H2O [cytosol] + Phosphatidylethanolamine (ditetradec-7-enoyl, n-C14:1) [cytosol] -> ADP [cytosol] + H+ [cytosol] + Phosphate [cytosol] + Phosphatidylethanolamine (ditetradec-7-enoyl, n-C14:1) [periplasm]
   Genes: WP_092834166.1

71. Phosphatidylethanolamine transport via ABC system (n-C16:0, periplasm)
   ATP [cytosol] + H2O [cytosol] + Phosphatidylethanolamine (dihexadecanoyl, n-C16:0) [cytosol] -> ADP [cytosol] + H+ [cytosol] + Phosphate [cytosol] + Phosphatidylethanolamine (dihexadecanoyl, n-C16:0) [periplasm]
   Genes: WP_092834166.1

72. Phosphatidylethanolamine transport via ABC system (n-C16:1, periplasm)
   ATP [cytosol] + H2O [cytosol] + Phosphatidylethanolamine (dihexadec-9enoyl, n-C16:1) [cytosol] -> ADP [cytosol] + H+ [cytosol] + Phosphate [cytosol] + Phosphatidylethanolamine (dihexadec-9enoyl, n-C16:1) [periplasm]
   Genes: WP_092834166.1

73. Phosphatidylethanolamine transport via ABC system (n-C18:0, periplasm)
   ATP [cytosol] + H2O [cytosol] + Phosphatidylethanolamine (dioctadecanoyl, n-C18:0) [cytosol] -> ADP [cytosol] + H+ [cytosol] + Phosphate [cytosol] + Phosphatidylethanolamine (dioctadecanoyl, n-C18:0) [periplasm]
   Genes: WP_092834166.1

74. Phosphatidylethanolamine transport via ABC system (n-C18:1, periplasm)
   ATP [cytosol] + H2O [cytosol] + Phosphatidylethanolamine (dioctadec-11-enoyl, n-C18:1) [cytosol] -> ADP [cytosol] + H+ [cytosol] + Phosphate [cytosol] + Phosphatidylethanolamine (dioctadec-11-enoyl, n-C18:1) [periplasm]
   Genes: WP_092834166.1

75. Phosphatidylglycerol transport via ABC system (n-C12:0, periplasm)
   ATP [cytosol] + H2O [cytosol] + Phosphatidylglycerol (didodecanoyl, n-C12:0) [cytosol] -> ADP [cytosol] + H+ [cytosol] + Phosphate [cytosol] + Phosphatidylglycerol (didodecanoyl, n-C12:0) [periplasm]
   Genes: WP_092834166.1

76. Phosphatidylglycerol transport via ABC system (n-C14:0, periplasm)
   ATP [cytosol] + H2O [cytosol] + Phosphatidylglycerol (ditetradecanoyl, n-C14:0) [cytosol] -> ADP [cytosol] + H+ [cytosol] + Phosphate [cytosol] + Phosphatidylglycerol (ditetradecanoyl, n-C14:0) [periplasm]
   Genes: WP_092834166.1

77. Phosphatidylglycerol transport via ABC system (n-C14:1, periplasm)
   ATP [cytosol] + H2O [cytosol] + Phosphatidylglycerol (ditetradec-7-enoyl, n-C14:1) [cytosol] -> ADP [cytosol] + H+ [cytosol] + Phosphate [cytosol] + Phosphatidylglycerol (ditetradec-7-enoyl, n-C14:1) [periplasm]
   Genes: WP_092834166.1

78. Phosphatidylglycerol transport via ABC system (n-C16:0, periplasm)
   ATP [cytosol] + H2O [cytosol] + Phosphatidylglycerol (dihexadecanoyl, n-C16:0) [cytosol] -> ADP [cytosol] + H+ [cytosol] + Phosphate [cytosol] + Phosphatidylglycerol (dihexadecanoyl, n-C16:0) [periplasm]
   Genes: WP_092834166.1

79. Phosphatidylglycerol transport via ABC system (n-C16:1, periplasm)
   ATP [cytosol] + H2O [cytosol] + Phosphatidylglycerol (dihexadec-9-enoyl, n-C16:1) [cytosol] -> ADP [cytosol] + H+ [cytosol] + Phosphate [cytosol] + Phosphatidylglycerol (dihexadec-9-enoyl, n-C16:1) [periplasm]
   Genes: WP_092834166.1

80. Phosphatidylglycerol transport via ABC system (n-C18:0, periplasm)
   ATP [cytosol] + H2O [cytosol] + Phosphatidylglycerol (dioctadecanoyl, n-C18:0) [cytosol] -> ADP [cytosol] + H+ [cytosol] + Phosphate [cytosol] + Phosphatidylglycerol (dioctadecanoyl, n-C18:0) [periplasm]
   Genes: WP_092834166.1

81. Phosphatidylglycerol transport via ABC system (n-C18:1, periplasm)
   ATP [cytosol] + H2O [cytosol] + Phosphatidylglycerol (dioctadec-11-enoyl, n-C18:1) [cytosol] -> ADP [cytosol] + H+ [cytosol] + Phosphate [cytosol] + Phosphatidylglycerol (dioctadec-11-enoyl, n-C18:1) [periplasm]
   Genes: WP_092834166.1

82. Phosphatidylglycerophosphate transport via ABC system (n-C12:0, periplasm)
   ATP [cytosol] + H2O [cytosol] + Phosphatidylglycerophosphate (didodecanoyl, n-C12:0) [cytosol] -> ADP [cytosol] + H+ [cytosol] + Phosphate [cytosol] + Phosphatidylglycerophosphate (didodecanoyl, n-C12:0) [periplasm]
   Genes: WP_092834166.1

83. Phosphatidylglycerophosphate transport via ABC system (n-C14:0, periplasm)
   ATP [cytosol] + H2O [cytosol] + Phosphatidylglycerophosphate (ditetradecanoyl, n-C14:0) [cytosol] -> ADP [cytosol] + H+ [cytosol] + Phosphate [cytosol] + Phosphatidylglycerophosphate (ditetradecanoyl, n-C14:0) [periplasm]
   Genes: WP_092834166.1

84. Phosphatidylglycerophosphate transport via ABC system (n-C14:1, periplasm)
   ATP [cytosol] + H2O [cytosol] + Phosphatidylglycerophosphate (ditetradec-7-enoyl, n-C14:1) [cytosol] -> ADP [cytosol] + H+ [cytosol] + Phosphate [cytosol] + Phosphatidylglycerophosphate (ditetradec-7-enoyl, n-C14:1) [periplasm]
   Genes: WP_092834166.1

85. Phosphatidylglycerophosphate transport via ABC system (n-C16:0, periplasm)
   ATP [cytosol] + H2O [cytosol] + Phosphatidylglycerophosphate (dihexadecanoyl, n-C16:0) [cytosol] -> ADP [cytosol] + H+ [cytosol] + Phosphate [cytosol] + Phosphatidylglycerophosphate (dihexadecanoyl, n-C16:0) [periplasm]
   Genes: WP_092834166.1

86. Phosphatidylglycerophosphate transport via ABC system (n-C16:1, periplasm)
   ATP [cytosol] + H2O [cytosol] + Phosphatidylglycerophosphate (dihexadec-9-enoyl, n-C16:1) [cytosol] -> ADP [cytosol] + H+ [cytosol] + Phosphate [cytosol] + Phosphatidylglycerophosphate (dihexadec-9-enoyl, n-C16:1) [periplasm]
   Genes: WP_092834166.1

87. Phosphatidylglycerophosphate transport via ABC system (n-C18:0, periplasm)
   ATP [cytosol] + H2O [cytosol] + Phosphatidylglycerophosphate (dioctadecanoyl, n-C18:0) [cytosol] -> ADP [cytosol] + H+ [cytosol] + Phosphate [cytosol] + Phosphatidylglycerophosphate (dioctadecanoyl, n-C18:0) [periplasm]
   Genes: WP_092834166.1

88. Phosphatidylglycerophosphate transport via ABC system (n-C18:1, periplasm)
   ATP [cytosol] + H2O [cytosol] + Phosphatidylglycerophosphate (dioctadec-11-enoyl, n-C18:1) [cytosol] -> ADP [cytosol] + H+ [cytosol] + Phosphate [cytosol] + Phosphatidylglycerophosphate (dioctadec-11-enoyl, n-C18:1) [periplasm]
   Genes: WP_092834166.1

89. Phosphate transport in via three Na+ symporter (periplasm)
   3 Sodium [periplasm] + Phosphate [periplasm] -> 3 Sodium [cytosol] + Phosphate [cytosol]
   Genes: WP_092836332.1

90. H+/Propionate symporter (periplasm)
   H+ [periplasm] + Propionate (n-C3:0) [periplasm] -> H+ [cytosol] + Propionate (n-C3:0) [cytosol]
   Genes: WP_092841809.1

91. Na+/Propionate symporter (periplasm)
   Sodium [periplasm] + Propionate (n-C3:0) [periplasm] -> Sodium [cytosol] + Propionate (n-C3:0) [cytosol]
   Genes: WP_092841809.1

92. L-proline transport via ABC system (periplasm)
   ATP [cytosol] + H2O [cytosol] + L-Proline [periplasm] -> ADP [cytosol] + H+ [cytosol] + Phosphate [cytosol] + L-Proline [cytosol]
   Genes: (WP_092841734.1 and WP_092841736.1 and WP_092841738.1) or (WP_092841824.1 and WP_092841825.1 and WP_092841827.1 and WP_092841885.1)

93. L-Prolinylglycine (Pro-Gly) transport via ABC system (periplasm)
   ATP [cytosol] + H2O [cytosol] + L-Prolinylglycine [periplasm] -> ADP [cytosol] + H+ [cytosol] + Phosphate [cytosol] + L-Prolinylglycine [cytosol]
   Genes: WP_092833392.1 and WP_092833396.1 and WP_092833398.1 and WP_092833400.1 and WP_092833402.1

94. Putrescine transport via ABC system (periplasm), EC 3.6.3.31
   ATP [cytosol] + H2O [cytosol] + Putrescine [periplasm] -> ADP [cytosol] + H+ [cytosol] + Phosphate [cytosol] + Putrescine [cytosol]
   Genes: WP_092836124.1 or (WP_092835438.1 and WP_092835440.1 and WP_092835442.1 and WP_092835444.1) or (WP_092835458.1 and WP_092835464.1 and WP_092835466.1 and WP_092842223.1) or (WP_092835462.1 and WP_092835464.1 and WP_092835466.1 and WP_092835468.1) or (WP_092835462.1 and WP_092835464.1 and WP_092835466.1 and WP_092842223.1) or (WP_092836128.1 and WP_092842214.1 and WP_092842215.1 and WP_092842216.1)

95. Pyruvate reversible transport via proton symport (periplasm)
   H+ [periplasm] + Pyruvate [periplasm] <-> H+ [cytosol] + Pyruvate [cytosol]
   Genes: WP_092841809.1

96. Pyruvate transport via sodium symport
   Sodium [periplasm] + Pyruvate [periplasm] -> Sodium [cytosol] + Pyruvate [cytosol]
   Genes: WP_092841809.1

97. Salmochelin S4 transport via ABC system periplasm
   ATP [cytosol] + H2O [cytosol] + Salmochelin-S4 [cytosol] -> ADP [cytosol] + H+ [cytosol] + Phosphate [cytosol] + Salmochelin-S4 [periplasm]
   Genes: WP_092836861.1 or WP_092840519.1

98. D-tartrate transport via proton symport (3 H) (periplasm)
   3 H+ [periplasm] + D-tartrate [periplasm] -> 3 H+ [cytosol] + D-tartrate [cytosol]

99. Taurine transport via ABC system (periplasm), EC 3.6.3.36
   ATP [cytosol] + H2O [cytosol] + Taurine [periplasm] -> ADP [cytosol] + H+ [cytosol] + Phosphate [cytosol] + Taurine [cytosol]
   Genes: WP_092835167.1 and WP_092835169.1 and WP_092835171.1

100. UHBZ1t LPAREN pp RPAREN
   H+ [periplasm] + 4-Hydroxybenzoate [periplasm] <-> 4-Hydroxybenzoate [cytosol] + H+ [cytosol]

101. Uridine transport in via proton symport (periplasm)
   H+ [periplasm] + Uridine [periplasm] <-> H+ [cytosol] + Uridine [cytosol]

102. L-valine transport via ABC system (periplasm)
   ATP [cytosol] + H2O [cytosol] + L-Valine [periplasm] -> ADP [cytosol] + H+ [cytosol] + Phosphate [cytosol] + L-Valine [cytosol]
   Genes: (WP_092841824.1 and WP_092841825.1 and WP_092841827.1 and WP_092841885.1) or (WP_092833979.1 and WP_092834333.1 and WP_092840320.1 and WP_092842274.1 and WP_092842316.1) or (WP_092834333.1 and WP_092840320.1 and WP_092841176.1 and WP_092842274.1 and WP_092842316.1) or (WP_092840034.1 and WP_092840320.1 and WP_092841176.1 and WP_092842273.1 and WP_092842316.1) or (WP_092840320.1 and WP_092841170.1 and WP_092841176.1 and WP_092842273.1 and WP_092842316.1) or (WP_092840320.1 and WP_092841170.1 and WP_092841176.1 and WP_092842274.1 and WP_092842316.1)

103. L-xylulose transport in via proton symport (periplasm)
   H+ [periplasm] + L-Xylulose [periplasm] -> H+ [cytosol] + L-Xylulose [cytosol]
   Genes: WP_092833318.1 and WP_092841035.1 and WP_092842342.1

104. L-arginine transport via ABC system (periplasm), EC 3.6.3.21
   ATP [cytosol] + H2O [cytosol] + L-Arginine [periplasm] -> ADP [cytosol] + L-Arginine [cytosol] + H+ [cytosol] + Phosphate [cytosol]
   Genes: (WP_092842403.1 and WP_092842405.1) or (WP_092833339.1 and WP_092833343.1 and WP_092833345.1 and WP_092834286.1) or (WP_092833339.1 and WP_092833343.1 and WP_092834286.1 and WP_092834290.1) or (WP_092841824.1 and WP_092841825.1 and WP_092841827.1 and WP_092841885.1)

105. L-arginine transport out via proton antiport (cytoplasm to periplasm)
   L-Arginine [cytosol] + H+ [periplasm] -> H+ [cytosol] + L-Arginine [periplasm]
   Genes: WP_092841730.1

106. Arsenate reversible transport via symport (periplasm)
   H+ [periplasm] + Arsenate [periplasm] <-> Arsenate [cytosol] + H+ [cytosol]

107. Arsenate transporter via sodium antiport (periplasm)
   Arsenate [cytosol] + Sodium [periplasm] -> Sodium [cytosol] + Arsenate [periplasm]
   Genes: WP_092836069.1

108. D-arabinose transport via proton symport (periplasm)
   H+ [periplasm] + D Arabinose [periplasm] -> H+ [cytosol] + D Arabinose [cytosol]

109. D-arabinose transport via proton antiport (periplasm)
   H+ [periplasm] + D Arabinose [cytosol] -> H+ [cytosol] + D Arabinose [periplasm]
   Genes: WP_092840720.1

110. Indole transport via proton symport, irreversible (periplasm)
   H+ [cytosol] + Indole [cytosol] -> H+ [periplasm] + Indole [periplasm]
   Genes: WP_092839803.1 or (WP_092839564.1 and WP_092839803.1) or (WP_092839387.1 and WP_092839564.1 and WP_092839803.1)

111. Indole transport via proton symport, reversible (periplasm)
   H+ [periplasm] + Indole [periplasm] <-> H+ [cytosol] + Indole [cytosol]

112. L-lysine transport via ABC system (periplasm), EC 3.6.3.21
   ATP [cytosol] + H2O [cytosol] + L-Lysine [periplasm] -> ADP [cytosol] + H+ [cytosol] + L-Lysine [cytosol] + Phosphate [cytosol]
   Genes: (WP_092842403.1 and WP_092842405.1) or (WP_092833339.1 and WP_092833343.1 and WP_092833345.1 and WP_092834286.1) or (WP_092833339.1 and WP_092833343.1 and WP_092834286.1 and WP_092834290.1)

113. L-lysine transport out via proton antiport (cytoplasm to periplasm)
   L-Lysine [cytosol] + H+ [periplasm] -> H+ [cytosol] + L-Lysine [periplasm]
   Genes: WP_092841352.1 or WP_092841730.1

114. Spermidine transport via ABC system (periplasm), EC 3.6.3.31
   ATP [cytosol] + H2O [cytosol] + Spermidine [periplasm] -> ADP [cytosol] + H+ [cytosol] + Phosphate [cytosol] + Spermidine [cytosol]
   Genes: (WP_092835438.1 and WP_092835440.1 and WP_092835442.1 and WP_092835444.1) or (WP_092836128.1 and WP_092842214.1 and WP_092842215.1 and WP_092842216.1)

115. Spermidine transport out via proton antiport (periplasm)
   Spermidine [cytosol] + H+ [periplasm] -> H+ [cytosol] + Spermidine [periplasm]
   Genes: WP_092841135.1

116. L-threonine transport via ABC system (periplasm)
   ATP [cytosol] + H2O [cytosol] + L-Threonine [periplasm] -> ADP [cytosol] + H+ [cytosol] + Phosphate [cytosol] + L-Threonine [cytosol]
   Genes: (WP_092833979.1 and WP_092834333.1 and WP_092840320.1 and WP_092842274.1 and WP_092842316.1) or (WP_092834333.1 and WP_092840320.1 and WP_092841176.1 and WP_092842274.1 and WP_092842316.1) or (WP_092840034.1 and WP_092840320.1 and WP_092841176.1 and WP_092842273.1 and WP_092842316.1) or (WP_092840320.1 and WP_092841170.1 and WP_092841176.1 and WP_092842273.1 and WP_092842316.1) or (WP_092840320.1 and WP_092841170.1 and WP_092841176.1 and WP_092842274.1 and WP_092842316.1)

117. L-threonine efflux transport via proton antiport (periplasm)
   L-Threonine [cytosol] + H+ [periplasm] -> H+ [cytosol] + L-Threonine [periplasm]
   Genes: WP_092837041.1

Subsystem: Transport, Inner Membrane